Organism: Triticum aestivum

Inferred computationally, by protein orthology, from the curated rice pathway; names of forms and residue numbers follow that pathway's proteins.

Steps:

Step 1: chlorophyllide a+phytyl-PP->chlorophyll a+diphosphate
Equation: chlorophyllide a + phytyl-PP → chlorophyll a + PPi
Takes place in: plastid stroma
Catalyst: Homologues of chlorophyll synthetase (LOC_OS05G28200.1), chlorophyll synthetase activity (EC 2.5.1.62)
Where:
  phytyl-PP = (E)-3,7,11,15-tetramethylhexadec-2-en-1-yl diphosphate
  Homologues of chlorophyll synthetase (LOC_OS05G28200.1) = any of LOC123181728, LOC123052740, LOC123129081

Genes (3): LOC123052740, LOC123129081, LOC123181728

These steps make up the pathway: Chlorophyll a biosynthesis I
Plant Reactome R-TAE-1119412

Part of: Cofactor biosyntheses